Organism: Mycetocola manganoxydans. Proteins placed by automatic annotation (unreviewed entries).

Sub-pathway: AMP from IMP
Step 1 of 2: adenylosuccinate synthase (EC 6.3.4.4). Genes: purA (D9V29_02625, A0A3L6ZYX1)
  IMP + L-aspartate + GTP = N(6)-(1,2-dicarboxyethyl)-AMP + GDP + phosphate + 2 H(+) [RHEA:15753]

Pathway: AMP biosynthesis via de novo pathway (purine metabolism) in Mycetocola manganoxydans.
